Organism: Cryobacterium serini. Proteins placed by automatic annotation (unreviewed entries).

Sub-pathway: L-isoleucine from 2-oxobutanoate
Step 1 of 4: acetolactate synthase (EC 2.2.1.6). Genes: ilvN (E3T51_02235, A0A4R9BTP3), E3T51_02240 (A0A4R9BUC4)
  2 pyruvate + H(+) = (2S)-2-acetolactate + CO2 [RHEA:25249]
Step 2 of 4: ketol-acid reductoisomerase (NADP(+)) (EC 1.1.1.86); ketol-acid reductoisomerase [NAD(P)(+)] (EC 1.1.1.383). Genes: ilvC (E3T51_02230, A0A4R9BUJ2)
  (2R)-2,3-dihydroxy-3-methylbutanoate + NADP(+) = (2S)-2-acetolactate + NADPH + H(+) [RHEA:22068]
  (2R,3R)-2,3-dihydroxy-3-methylpentanoate + NADP(+) = (S)-2-ethyl-2-hydroxy-3-oxobutanoate + NADPH + H(+) [RHEA:13493]
Step 3 of 4: dihydroxy-acid dehydratase (EC 4.2.1.9). Genes: ilvD (E3T51_02245, A0A4R9BTN7)
  (2R)-2,3-dihydroxy-3-methylbutanoate = 3-methyl-2-oxobutanoate + H2O [RHEA:24809]
  (2R,3R)-2,3-dihydroxy-3-methylpentanoate = (S)-3-methyl-2-oxopentanoate + H2O [RHEA:27694]
Step 4 of 4: branched-chain-amino-acid transaminase (EC 2.6.1.42). Genes: E3T51_02175 (A0A4R9BTN5)
  L-leucine + 2-oxoglutarate = 4-methyl-2-oxopentanoate + L-glutamate [RHEA:18321]
  L-valine + 2-oxoglutarate = 3-methyl-2-oxobutanoate + L-glutamate [RHEA:24813]
  L-isoleucine + 2-oxoglutarate = (S)-3-methyl-2-oxopentanoate + L-glutamate [RHEA:24801]

Not placed at a step:
Other members. Genes: E3T51_02650 (A0A4R9BTJ5)

Pathway: L-isoleucine biosynthesis (amino-acid biosynthesis) in Cryobacterium serini.
